Cobalamine/B12 biosynthesis in Candidatus Thiodiazotropha CDECU1

Genome GCF_963455295.1 (Gammaproteobacteria); 5 of 24 orthologous groups present.

- CysG, Uroporphyrinogen-III C-methyltransferase (COG0007; EC 2.1.1.107): R2K28_RS03555 (WP_316368023.1, 474 aa)
- CobB, Cobyrinic acid a,c-diamide synthase (COG1797; EC 6.3.5.9;EC6.3.5.11): R2K28_RS15770 (WP_316365900.1, 466 aa)
- CobT2, Cobalamin biosynthesis cobaltochelatase CobT subunit (COG4547; EC 6.6.1.2): R2K28_RS11865 (WP_316364548.1, 2006 aa)
- BtuR, ATP:corrinoid adenosyltransferase (COG2109; EC 2.5.1.17): R2K28_RS16050 (WP_316365998.1, 178 aa)
- SirB, Sirohydrochlorin ferrochelatase (COG2138; EC 4.99.1.3): R2K28_RS01255 (WP_316367620.1, 279 aa)
Not found in this genome: CobF (COG2243), CobJ (COG1010), CobM (COG2875), CobK (COG2099), CobL (COG2241), CobL (COG2242), CobH (COG2082), CobN (COG1429), PduO (COG2096), CobQ (COG1492), CbiB (COG1270), CobY (COG2266), CobU (COG2087), CobS (COG0368), CbiK (COG4822), CbiG (COG2073), CbiD (COG1903), CobT (COG2038), CbiZ (COG1865)
